AMP biosynthesis via de novo pathway in Ureibacillus massiliensis 4400831 = CIP 108448 = CCUG 49529

Class: Purine metabolism. Proteins placed by automatic annotation (unreviewed entries).

Sub-pathway: AMP from IMP
Step 1 of 2: adenylosuccinate synthase (EC 6.3.4.4). Genes: purA (CD30_02900, A0A0A3JY05)
  IMP + L-aspartate + GTP = N(6)-(1,2-dicarboxyethyl)-AMP + GDP + phosphate + 2 H(+) [RHEA:15753]
Step 2 of 2: adenylosuccinate lyase (EC 4.3.2.2). Genes: CD30_07925 (A0A0A3J5J3)
  (2S)-2-[5-amino-1-(5-phospho-beta-D-ribosyl)imidazole-4-carboxamido]succinate = 5-amino-1-(5-phospho-beta-D-ribosyl)imidazole-4-carboxamide + fumarate [RHEA:23920]
  N(6)-(1,2-dicarboxyethyl)-AMP = fumarate + AMP [RHEA:16853]

Not placed at a step:
Other members. Genes: CD30_16795 (A0A0A3J160)
